L-methionine biosynthesis via salvage pathway in Maioricimonas rarisocia

Class: Amino-acid biosynthesis. Proteins placed by automatic annotation (unreviewed entries).

Sub-pathway: L-methionine from S-methyl-5-thio-alpha-D-ribose 1-phosphate
Step 1 of 6: S-methyl-5-thioribose-1-phosphate isomerase (EC 5.3.1.23). Genes: mtnA (Mal4_37980, A0A517ZAD1)
  5-(methylsulfanyl)-alpha-D-ribose 1-phosphate = 5-(methylsulfanyl)-D-ribulose 1-phosphate [RHEA:19989]
